# Klebsiella aerogenes NY1688

Carbohydrate-active enzymes of this genome, by CAZy family (locus or protein name [GenBank protein]).
Taxonomy ID: 548
Lineage: cellular organisms; Bacteria; Pseudomonadati; Pseudomonadota; Gammaproteobacteria; Enterobacterales; Enterobacteriaceae; Klebsiella
Glycoside Hydrolases (GH) in 76 proteins; GlycosylTransferases (GT) in 41 proteins; Polysaccharide Lyases (PL) in 1 proteins; Carbohydrate Esterases (CE) in 6 proteins; Carbohydrate-Binding Modules (CBM) in 14 proteins

GH1
  MQE04_14475 [UNX66235.1]
  MQE04_18355 [UNX66925.1]
  MQE04_13510 [UNX66056.1]
  MQE04_08165 (AscB) [UNX69807.1]
  MQE04_04155 (BglA) [UNX69070.1]
  MQE04_04910 [UNX69207.1]
  MQE04_06945 [UNX69578.1]
GH2
  MQE04_13995 [UNX66147.1]
  MQE04_03165 (EbgA) [UNX68882.1]
  MQE04_27155 (LacZ) [UNX71076.1]
GH3
  MQE04_16125 (NagZ) [UNX66522.1]
  MQE04_11330 [UNX70379.1]
  MQE04_08205 (BglX) [UNX69815.1]
GH4
  MQE04_00515 [UNX68382.1]
  MQE04_00100 [UNX68312.1]
  MQE04_24065 [UNX67975.1]
  MQE04_23410 [UNX67852.1]
  MQE04_11180 [UNX70349.1]
GH5+CBM35
  MQE04_13505 [UNX66055.1]
GH8
  MQE04_01125 (BcsZ) [UNX68497.1]
GH13
  MQE04_13655 [UNX66083.1]
  MQE04_00895 [UNX68454.1]
  MQE04_09760 (AmyA) [UNX70089.1]
  MQE04_23400 (TreC) [UNX67850.1]
GH18
  MQE04_11010 [UNX70318.1]
GH18+CBM5
  MQE04_19455 [UNX67114.1]
  MQE04_22240 [UNX67634.1]
GH19+CBM73
  MQE04_21315 [UNX67460.1]
GH20
  MQE04_23380 [UNX67846.1]
GH23
  MQE04_22380 (SltY) [UNX67661.1]
  MQE04_10395 (EmtA) [UNX70203.1]
  MQE04_24285 [UNX70901.1]
  MQE04_06665 (MltF) [UNX70727.1]
  MQE04_03770 (MltC) [UNX70701.1]
GH23+CBM50+CBM50
  MQE04_21180 (MltD) [UNX67440.1]
GH24
  MQE04_17960 [UNX66851.1]
  MQE04_10820 [UNX70282.1]
  MQE04_01185 [UNX68509.1]
GH28
  MQE04_06930 [UNX69575.1]
GH31
  MQE04_18330 [UNX66920.1]
  MQE04_00465 (YicI) [UNX68373.1]
GH32
  MQE04_16995 [UNX66678.1]
  MQE04_05520 [UNX70711.1]
GH33
  MQE04_13885 [UNX66127.1]
GH36
  MQE04_02900 [UNX68832.1]
GH37
  MQE04_01195 [UNX68511.1]
  MQE04_10405 [UNX70205.1]
GH39
  MQE04_08540 [UNX69877.1]
GH43
  MQE04_21670 [UNX67526.1]
GH43+CBM91
  MQE04_11745 [UNX70448.1]
GH63
  MQE04_03140 (YgjK) [UNX68877.1]
GH73
  MQE04_16850 (FlgJ) [UNX66651.1]
GH77
  MQE04_01690 (MalQ) [UNX68603.1]
GH88
  MQE04_03670 [UNX68979.1]
GH102
  MQE04_05360 (MltA) [UNX69296.1]
GH103
  MQE04_04830 (MltB) [UNX69191.1]
GH105
  MQE04_09915 [UNX70115.1]
  MQE04_06920 [UNX69574.1]
GH108
  MQE04_22250 [UNX67636.1]
  MQE04_08895 [UNX69938.1]
GH154
  MQE04_03660 [UNX68977.1]
GH186
  MQE04_16330 (MdoG) [UNX66559.1]
  MQE04_12195 [UNX70533.1]
GHnc
  MQE04_11615 [UNX70424.1]
  MQE04_00900 [UNX68455.1]
  MQE04_26335 [UNX70947.1]
  MQE04_09420 [UNX70031.1]
  MQE04_27475 [UNX71188.1]
  MQE04_28075 [UNX71437.1]
  MQE04_29400 [UNX71534.1]
  MQE04_26780 [UNX71130.1]
  MQE04_16170 (YceG) [UNX66530.1]
GT1
  MQE04_03700 (IroB) [UNX68985.1]
GT2
  MQE04_21015 [UNX67409.1]
  MQE04_16325 (MdoH) [UNX66558.1]
  MQE04_00690 [UNX68416.1]
  MQE04_01345 (ArnC) [UNX68536.1]
  MQE04_01115 (BcsA) [UNX68495.1]
  MQE04_01420 [UNX68551.1]
  MQE04_00765 [UNX68430.1]
  MQE04_00710 [UNX68420.1]
  MQE04_24020 (PgaC) [UNX67966.1]
GT4
  MQE04_21025 [UNX67411.1]
  MQE04_17075 [UNX66690.1]
  MQE04_21020 [UNX67410.1]
  MQE04_08590 [UNX69887.1]
  MQE04_08515 [UNX69872.1]
  MQE04_08535 [UNX69876.1]
  MQE04_00720 [UNX68422.1]
  MQE04_00725 [UNX70924.1]
  MQE04_08595 (WbdC) [UNX69888.1]
  MQE04_08510 [UNX69871.1]
GT4+GT4
  MQE04_08585 [UNX69886.1]
GT5
  MQE04_01650 (GlgA) [UNX68595.1]
GT9
  MQE04_00735 (RfaC) [UNX68424.1]
  MQE04_00730 (RfaQ) [UNX68423.1]
  MQE04_00740 (RfaF) [UNX68425.1]
GT19
  MQE04_21335 (LpxB) [UNX67464.1]
GT20
  MQE04_09900 (OtsA) [UNX70112.1]
GT26
  MQE04_25450 (RffM) [UNX68218.1]
GT28
  MQE04_21770 (MurG) [UNX67546.1]
GT30
  MQE04_00695 (WaaA) [UNX68417.1]
GT35
  MQE04_01655 (GlgP) [UNX68596.1]
  MQE04_01685 (MalP) [UNX68602.1]
GT51
  MQE04_21495 (MrcB) [UNX67494.1]
  MQE04_02575 (MtgA) [UNX68772.1]
  MQE04_06800 (PbpC) [UNX69551.1]
  MQE04_01825 (MrcA) [UNX68630.1]
GT56
  MQE04_25460 [UNX68220.1]
GT83
  MQE04_01360 (ArnT) [UNX68539.1]
GT119
  MQE04_21775 (FtsW) [UNX67547.1]
  MQE04_19240 (MrdB) [UNX67077.1]
GT120
  MQE04_25455 (WzyE) [UNX68219.1]
PL22
  MQE04_15590 [UNX66428.1]
CE4
  MQE04_13240 (PuuE) [UNX66013.1]
CE4+GH153
  MQE04_24015 (PgaB) [UNX67965.1]
CE8
  MQE04_18620 [UNX66977.1]
CE9
  MQE04_19070 (NagA) [UNX67054.1]
  MQE04_02915 (NagA) [UNX68835.1]
CE11
  MQE04_21740 (LpxC) [UNX67540.1]
CBM34+GH13
  MQE04_20580 (MalZ) [UNX70873.1]
CBM48+GH13
  MQE04_01635 (GlgB) [UNX68592.1]
  MQE04_01640 (GlgX) [UNX68593.1]
CBM50
  MQE04_03640 (LysM) [UNX68973.1]
  MQE04_10005 (MepM) [UNX70133.1]
  MQE04_05130 (NlpD) [UNX69251.1]
  MQE04_04225 [UNX69083.1]
CBMnc
  MQE04_15250 [UNX66369.1]